Organism: Fibroporia radiculosa. Proteins placed by automatic annotation (unreviewed entries).

Sub-pathway: lanosterol from farnesyl diphosphate
Step 1 of 3: squalene synthase (EC 2.5.1.21). Genes: FIBRA_02625 (J4H1Y6), FIBRA_05558 (J4HXR2), FIBRA_05564 (J4IAS7)
  2 (2E,6E)-farnesyl diphosphate + NADPH + H(+) = squalene + 2 diphosphate + NADP(+) [RHEA:32295]
  2 (2E,6E)-farnesyl diphosphate + NADH + H(+) = squalene + 2 diphosphate + NAD(+) [RHEA:32299]
Step 2 of 3: squalene monooxygenase (EC 1.14.14.17). Genes: FIBRA_05175 (J4IAK2)
  squalene + reduced [NADPH--hemoprotein reductase] + O2 = (S)-2,3-epoxysqualene + oxidized [NADPH--hemoprotein reductase] + H2O + H(+) [RHEA:25282]

Pathway: lanosterol biosynthesis (terpene metabolism) in Fibroporia radiculosa.
